Corynebacterium-Pseudopelargi (paromita98/RECONSTRUCTION-OF-GENOME-SCALE-METABOLIC-MODEL): pyruvate decarboxylation to acetyl CoA
Organism: Corynebacterium pseudopelargi
11 reactions and 7 genes.

- Pyruvate + NAD + CoA → CO2 + NADH + Acetyl-CoA in the cytosol. pyruvate:NAD+ 2-oxidoreductase (CoA-acetylating) (EC 1.2.4.1), encoded by NZ_CP033898_1_1859376_1857973 or NZ_CP033898_1_2145892_2144501 or NZ_CP033898_1_721356_718723.
- Acetyl-CoA + Dihydrolipoamide ⇌ CoA + S-Acetyldihydrolipoamide in the cytosol. acetyl-CoA:enzyme N6-(dihydrolipoyl)lysine S-acetyltransferase (EC 2.3.1.12), no gene assigned.
- 2-Hydroxyethyl-ThPP + Lipoamide ⇌ TPP + S-Acetyldihydrolipoamide in the cytosol. 2-(alpha-Hydroxyethyl)thiamine diphosphate:lipoamide (EC 1.2.4.1), encoded by NZ_CP033898_1_721356_718723.
- H+ + Pyruvate + TPP → CO2 + 2-Hydroxyethyl-ThPP in the cytosol. pyruvate:thiamin diphosphate acetaldehydetransferase (decarboxylating) (EC 1.2.4.1), encoded by NZ_CP033898_1_1387383_1385671.
- NAD + Glycine + Tetrahydrofolate → CO2 + NH3 + NADH + 5-10-Methylenetetrahydrofolate in the cytosol. glycine synthase (EC 1.4.4.2), encoded by NZ_CP033898_1_769886_767100 or NZ_CP033898_1_1859376_1857973 or NZ_CP033898_1_2145892_2144501 or NZ_CP033898_1_767081_765978.
- NAD + Dihydrolipoamide ⇌ H+ + NADH + Lipoamide in the cytosol. Dihydrolipoamide:NAD+ oxidoreductase (EC 1.8.1.4, 1.6.4.3), encoded by NZ_CP033898_1_1859376_1857973 or NZ_CP033898_1_2145892_2144501.
- H+ + Pyruvate + Lipoamide → CO2 + S-Acetyldihydrolipoamide in the cytosol. pyruvate:[dihydrolipoyllysine-residue acetyltransferase]-lipoyllysine 2-oxidoreductase (decarboxylating, acceptor-acetylating) (EC 1.2.4.1), encoded by NZ_CP033898_1_721356_718723.
- H+ + NAD + CoA + 2-Oxoadipate → CO2 + NADH + Glutaryl-CoA in the cytosol. 2-oxoadipate dehydrogenase complex (EC 2.3.1.61), encoded by NZ_CP033898_1_1508682_1512398 or NZ_CP033898_1_1859376_1857973 or NZ_CP033898_1_2145892_2144501.
- NAD + Dihydrolipolprotein ⇌ H+ + NADH + Lipoylprotein in the cytosol. dihydrolipoylprotein:NAD+ oxidoreductase (EC 1.8.1.4, 1.6.4.3), encoded by NZ_CP033898_1_1859376_1857973 or NZ_CP033898_1_2145892_2144501.
- NAD + 2-Oxoglutarate + CoA → CO2 + NADH + Succinyl-CoA in the cytosol. 2-Oxoglutarate dehydrogenase complex (EC 2.3.1.61), encoded by NZ_CP033898_1_1508682_1512398 or NZ_CP033898_1_1859376_1857973 or NZ_CP033898_1_2145892_2144501.
- NAD + Dihydrolipoamide-E ⇌ H+ + NADH + Enzyme N6-(lipoyl)lysine in the cytosol. enzyme N6-(dihydrolipoyl)lysine:NAD+ oxidoreductase (EC 1.8.1.4, 1.6.4.3), encoded by NZ_CP033898_1_1859376_1857973 or NZ_CP033898_1_2145892_2144501.

Genes: NZ_CP033898_1_1387383_1385671, NZ_CP033898_1_1859376_1857973, NZ_CP033898_1_2145892_2144501, NZ_CP033898_1_721356_718723, NZ_CP033898_1_769886_767100, NZ_CP033898_1_767081_765978, NZ_CP033898_1_1508682_1512398